Propanoate degradation in Cronobacter sakazakii ATCC BAA-894

Class: Organic acid metabolism. Proteins placed by automatic annotation (unreviewed entries).

Member: aconitate hydratase (EC 4.2.1.3); 2-methylisocitrate dehydratase (EC 4.2.1.99). Genes: ESA_03216 (A7MGM9)
  citrate = D-threo-isocitrate [RHEA:10336]
  (2S,3R)-3-hydroxybutane-1,2,3-tricarboxylate = 2-methyl-cis-aconitate + H2O [RHEA:17941]
